Carbon fixation pathways in prokaryotes - Streptomyces halobius
KEGG pathway shau00720
Organism: Streptomyces halobius (Prokaryotes > Bacteria > Actinomycetota > Streptomyces)
Projected from a reference pathway through KEGG orthologs, so not all of it need apply to this organism.
Only part of this genome's gene assignments is listed here.
Class: Metabolism > Energy metabolism

Carbon fixation is an important pathway for autotrophs living in various environments. Plants and cyanobacteria fix CO2 as organic compounds using solar energy mainly by the reductive pentose phosphate cycle (also called Calvin cycle, Calvin-Benson cycle, or Calvin-Benson-Bassham cycle). There are, at least, five additional carbon fixation pathways known to exist in autotrophic bacteria and archaea, which differ in reducing compounds, energy source, and oxygen sensitivity of enzymes. (i) The reductive citric acid cycle (Arnon-Buchanan cycle) is found in microaerophiles and anaerobes, such as green sulfur bacteria. In one complete turn of this cycle, four molecules of CO2 are fixed by the enzymes that are sensitive to oxygen, resulting in the production of one molecule of oxaloacetate, which is itself an intermediate of the cycle. (ii) The reductive acetyl-CoA pathway (Wood-Ljungdahl pathway) is found in strictly anaerobic bacteria and archaea (Proteobacteria, Planctomycetes, Spirochaetes, and Euryarchaeota), some of which are methane-forming. A bifunctional enzyme, carbon monoxide dehydrogenase/acetyl-CoA synthase, catalyzes the reactions from CO2 to CO and from CO2 to a methyl group, and then to generate acetyl-CoA. (iii) The 3-hydroxypropionate bicycle is found in some green non-sulphur bacteria of the family Chloroflexaceae. In one complete turn of this bicycle, three molecules of bicarbonate are converted into one molecule of pyruvate. In addition, this bicycle provides the secondary benefit of useful intermediates for biosynthesis: acetyl-CoA, glyoxylate, and succinyl-CoA. (iv) The hydroxypropionate-hydroxybutyrate cycle is found in aerobic Crenarchaeota, Acidianus, Metallosphaera, and Sulfolobales. Some of the intermediates and the carboxylation reactions are the same as in the 3-hydroxypropionate bicycle. One complete turn of this cycle generates two molecules of acetyl-CoA, one of which is reutilized in the the cycle and the other is removed for cell material biosynthesis. (v) The dicarboxylate-hydroxybutyrate cycle was named after its intermediates: succinate (a kind of dicarboxylate) and hydroxybutyrate. This cycle has been found only in Ignicoccus hospitals, a strictly anaerobic hyperthermophilic archaea. Recent genome study suggests that this cycle may exist in Desulfurococcales (to which Ignicoccus belongs) and Thermoproteales (a taxon close to the origin of archaea). The first half of the cycle, from acetyl-CoA to succinate-CoA, corresponds to the reductive citric acid cycle and the latter half of the cycle, from succinate-CoA to two molecules of acetyl-CoA, corresponds to the hydroxypropionate-hydroxybutyrate cycle.

Phosphate acetyltransferase-acetate kinase pathway, acetyl-CoA => acetate (module M00579, complete in this genome):
1. Acetyl-CoA <=> Acetyl phosphate. Acetyl-CoA + Orthophosphate <=> CoA + Acetyl phosphate (R00230, EC 2.3.1.8). Catalysed by phosphate acetyltransferase: pta (K9S39_15350).
2. Acetyl phosphate <=> Acetate. ATP + Acetate <=> ADP + Acetyl phosphate (R00315, EC 2.7.2.1). Catalysed by acetate kinase: K9S39_15355.

Reductive citrate cycle (Arnon-Buchanan cycle) (module M00173, partly present):
1. Acetyl-CoA => Pyruvate. 2 Reduced ferredoxin + Acetyl-CoA + CO2 + 2 H+ <=> 2 Oxidized ferredoxin + Pyruvate + CoA (R01196, EC 1.2.7.11). Catalysed by 2-oxoglutarate/2-oxoacid ferredoxin oxidoreductase subunit alpha: K9S39_24850; 2-oxoglutarate/2-oxoacid ferredoxin oxidoreductase subunit beta: K9S39_24845.
2. Pyruvate => Phosphoenolpyruvate. ATP + Pyruvate + Orthophosphate <=> AMP + Phosphoenolpyruvate + Diphosphate (R00206, EC 2.7.9.1). Catalysed by pyruvate, orthophosphate dikinase: ppdK (K9S39_29765).
3. Phosphoenolpyruvate => Oxaloacetate. Orthophosphate + Oxaloacetate <=> H2O + Phosphoenolpyruvate + CO2 (R00345, EC 4.1.1.31). Catalysed by phosphoenolpyruvate carboxylase: ppc (K9S39_26870).
4. Oxaloacetate => (S)-Malate. (S)-Malate + NAD+ <=> Oxaloacetate + NADH + H+ (R00342, EC 1.1.1.37). Catalysed by malate dehydrogenase: K9S39_18035.
5. (S)-Malate <=> Fumarate. (S)-Malate <=> Fumarate + H2O (R01082, EC 4.2.1.2). Catalysed by fumarate hydratase, class I: K9S39_17050; fumarate hydratase, class II: K9S39_17090.
6. Fumarate <=> Succinate. Quinone + Succinate <=> Hydroquinone + Fumarate (R02164, EC 1.3.5.1). Catalysed by succinate dehydrogenase flavoprotein subunit: K9S39_16895, sdhA (K9S39_17825), K9S39_32860; succinate dehydrogenase iron-sulfur subunit: K9S39_16900, K9S39_17830, K9S39_32855; succinate dehydrogenase cytochrome b subunit: sdhC (K9S39_17815), K9S39_32865; succinate dehydrogenase membrane anchor subunit: K9S39_17820.
7. Succinate => Succinyl-CoA. ATP + Succinate + CoA <=> ADP + Orthophosphate + Succinyl-CoA (R00405, EC 6.2.1.5). Catalysed by succinyl-CoA synthetase alpha subunit: sucD (K9S39_18125); succinyl-CoA synthetase beta subunit: K9S39_03340, K9S39_06275, sucC (K9S39_18130).
8. Succinyl-CoA => 2-Oxoglutarate. 2 Reduced ferredoxin + Succinyl-CoA + CO2 + 2 H+ <=> 2 Oxidized ferredoxin + 2-Oxoglutarate + CoA (R01197, EC 1.2.7.11, 1.2.7.3). Catalysed by 2-oxoglutarate/2-oxoacid ferredoxin oxidoreductase subunit alpha: K9S39_24850; 2-oxoglutarate/2-oxoacid ferredoxin oxidoreductase subunit beta: K9S39_24845.
9. 2-Oxoglutarate => Isocitrate. Isocitrate + NADP+ <=> 2-Oxoglutarate + CO2 + NADPH + H+ (R00267, EC 1.1.1.42). Catalysed by isocitrate dehydrogenase: K9S39_11875, K9S39_18065.
10. Isocitrate => cis-Aconitate. Isocitrate <=> cis-Aconitate + H2O (R01900, EC 4.2.1.3). Catalysed by aconitate hydratase: K9S39_02255, acnA (K9S39_12720).
11. cis-Aconitate => Citrate. Citrate <=> cis-Aconitate + H2O (R01325, EC 4.2.1.3). Catalysed by aconitate hydratase: K9S39_02255, acnA.
12. Citrate => (3S)-Citryl-CoA. Reaction R01322.
13. (3S)-Citryl-CoA => Oxaloacetate + Acetyl-CoA. Reaction R00354.

Further reactions:
* (S)-Methylmalonyl-CoA => (R)-Methylmalonyl-CoA. (R)-Methylmalonyl-CoA <=> (S)-Methylmalonyl-CoA (R02765, EC 5.1.99.1). Catalysed by methylmalonyl-CoA/ethylmalonyl-CoA epimerase: mce (K9S39_15485).
* (R)-Methylmalonyl-CoA <=> Succinyl-CoA (R00833, EC 5.4.99.2). Catalysed by methylmalonyl-CoA mutase: K9S39_08325, scpA (K9S39_08330); methylmalonyl-CoA mutase, N-terminal domain: K9S39_17785.
* Acetoacetyl-CoA => Acetyl-CoA. 2 Acetyl-CoA <=> CoA + Acetoacetyl-CoA (R00238, EC 2.3.1.16, 2.3.1.9). Catalysed by acetyl-CoA C-acetyltransferase: K9S39_08125, K9S39_08230, K9S39_15480, K9S39_27175, K9S39_31380, K9S39_37340.
* 5,10-Methylenetetrahydrofolate => 5-Methyltetrahydrofolate. 5-Methyltetrahydrofolate + NAD+ <=> 5,10-Methylenetetrahydrofolate + NADH + H+ (R07168, EC 1.5.1.54). Catalysed by methylenetetrahydrofolate reductase (NADH): metF (K9S39_32555).
* Acetate => Acetyl-CoA. ATP + Acetate + CoA <=> AMP + Diphosphate + Acetyl-CoA (R00235, EC 6.2.1.1). Catalysed by acetyl-CoA synthetase: K9S39_02815, acs (K9S39_21175).

Modules complete in this genome:
* Phosphate acetyltransferase-acetate kinase pathway, acetyl-CoA => acetate (M00579)
